Organism: Arenimonas caeni. Proteins placed by automatic annotation (unreviewed entries).

Other members. Genes: C6N40_08675 (A0A2P6M7Y9)

Pathway: glycosylphosphatidylinositol-anchor biosynthesis (glycolipid biosynthesis) in Arenimonas caeni.
